Starch and sucrose metabolism in unclassified Sutterella (metagenomic species pangenome msp_0919)
Subsystem of Gut microbiome atlas model msp_0919, a genome-scale metabolic model of unclassified Sutterella (metagenomic species pangenome msp_0919). It holds 8 reactions.
The model file names no subsystems; reactions are grouped by the subsystem or pathway that their identifiers have in BiGG, VMH, KEGG or MetaCyc, so a group may be only a fragment of its pathway.

1. beta-D-Glucose 1-phosphate 1,6-phosphomutase (rxn01967), EC 5.4.2.6
   beta-D-Glucose 1-phosphate ⇌ beta-D-Glucose 6-phosphate  (cytosol)

2. 1,4-alpha-D-Glucan:orthophosphate alpha-D-glucosyltransferase (rxn06096), EC 2.4.1.1
   Phosphate + H+ + Starch ⇌ Glucose-1-phosphate + Amylose  (cytosol)

3. ATP:alpha-D-glucose-1-phosphate adenyltransferase (rxn00695), EC 2.7.7.27
   ATP + Glucose-1-phosphate ⇌ PPi + ADPglucose  (cytosol)

4. 1,4-alpha-D-Glucan maltohydrolase (rxn06097), EC 3.2.1.2
   Starch → 4 D-Glucose + Maltose  (cytosol)

5. Amylomaltase (maltotriose) (rxn08126), EC 2.4.1.25
   Maltose + Amylotriose ⇌ D-Glucose + Maltotetraose  (cytosol)

6. Amylomaltase (maltotetraose) (rxn08127), EC 2.4.1.25
   Maltose + Maltotetraose ⇌ D-Glucose + Maltopentaose  (cytosol)

7. Amylomaltase (maltopentaose) (rxn08128), EC 2.4.1.25
   Maltose + Maltopentaose ⇌ D-Glucose + Maltohexaose  (cytosol)

8. Maltose alpha-D-glucosylmutase (rxn01134), EC 5.4.99.16
   Maltose ⇌ TRHL  (cytosol)